One subsystem of Gut microbiome atlas model msp_0931, a genome-scale metabolic model of unclassified Clostridiales 5 (metagenomic species pangenome msp_0931): 13 reactions.
The model file names no subsystems; reactions are grouped by the subsystem or pathway that their identifiers have in BiGG, VMH, KEGG or MetaCyc, so a group may be only a fragment of its pathway.

1. L-Glutamate:NADP+ oxidoreductase (deaminating), EC 1.4.1.3, 1.4.1.4
   NADPH + NH3 + 2-Oxoglutarate + H+ => H2O + NADP + L-Glutamate  (cytosol)

2. L-Glutamate:ammonia ligase (ADP-forming), EC 6.3.1.2
   ATP + NH3 + L-Glutamate => ADP + Phosphate + L-Glutamine + H+  (cytosol)

3. L-Glutamate:NADP+ oxidoreductase (transaminating), EC 1.4.1.13
   NADPH + 2-Oxoglutarate + L-Glutamine + H+ => NADP + 2 L-Glutamate  (cytosol)

4. L-Alanine:2-oxoglutarate aminotransferase, EC 2.6.1.2
   2-Oxoglutarate + L-Alanine <=> Pyruvate + L-Glutamate  (cytosol)

5. L-Aspartate:2-oxoglutarate aminotransferase, EC 2.6.1.1
   2-Oxoglutarate + L-Aspartate <=> L-Glutamate + Oxaloacetate  (cytosol)

6. 4-Aminobutanoate:2-oxoglutarate aminotransferase, EC 2.6.1.19
   2-Oxoglutarate + GABA <=> L-Glutamate + 4-Oxobutanoate  (cytosol)

7. L-Glutamine amidohydrolase, EC 3.5.1.2, 3.5.1.38, 6.3.5.5
   H2O + L-Glutamine => NH3 + L-Glutamate  (cytosol)

8. L-aspartate:L-glutamine amido-ligase (AMP-forming), EC 6.3.5.4
   H2O + ATP + L-Aspartate + L-Glutamine => PPi + AMP + L-Glutamate + L-Asparagine  (cytosol)

9. L-Asparagine amidohydrolase, EC 3.5.1.1, 3.5.1.38
   H2O + L-Asparagine => NH3 + L-Aspartate  (cytosol)

10. L-Aspartate:ammonia ligase (AMP-forming), EC 6.3.1.1
   ATP + NH3 + L-Aspartate => PPi + AMP + L-Asparagine  (cytosol)

11. L-Citrulline:L-aspartate ligase (AMP-forming), EC 6.3.4.5
   ATP + L-Aspartate + Citrulline <=> PPi + AMP + L-Argininosuccinate  (cytosol)

12. N-(L-Argininosuccinate) arginie-lyase, EC 4.3.2.1
   L-Argininosuccinate => L-Arginine + Fumarate  (cytosol)

13. L-Glutamine:D-fructose-6-phosphate aminotransferase (hexose, EC 2.6.1.16
   L-Glutamine + D-fructose-6-phosphate => L-Glutamate + D-Glucosamine phosphate  (cytosol)

Subsystem: Alanine, aspartate and glutamate metabolism